# Multi-process regulation > circadian clock system > morning element regulation > repression factor (TZP)

Organism: Oryza sativa Japonica Group
Source: MapMan bin assignment (MapMan store resource 541)

Genes assigned to this bin (1):
- LOC4327159 (uncharacterized LOC4327159)

Identifier: 27.1.5.4
Parent bin: Multi-process regulation > circadian clock system > morning element regulation
